Guanine degradation in Trypanosoma theileri

Class: Purine metabolism. Proteins placed by automatic annotation (unreviewed entries).

Sub-pathway: xanthine from guanine
Step 1 of 1: guanine deaminase (EC 3.5.4.3). Genes: TM35_000091970 (A0A1X0NZN2)
  guanine + H2O + H(+) = xanthine + NH4(+) [RHEA:14665]
